Carbohydrate metabolism > sucrose metabolism > biosynthesis > cytosolic phosphoglucose isomerase
Asparagus officinalis, MapMan bin assignment (PLAZA 5.0)

Identifier: 3.1.2.4
Parent bin: Carbohydrate metabolism > sucrose metabolism > biosynthesis

Genes assigned to this bin (1):
- evm.TU.AsparagusV1_03.683.V1.1
